L-proline degradation into L-glutamate in Brevibacillus nitrificans

Class: Amino-acid degradation. Proteins placed by automatic annotation (unreviewed entries).

Sub-pathway: L-glutamate from L-proline
Step 1 of 2: proline dehydrogenase (EC 1.5.5.2). Genes: EDM59_18580 (A0A3M8D5P8)
  L-proline + a quinone = (S)-1-pyrroline-5-carboxylate + a quinol + H(+) [RHEA:23784]
